Photosynthesis > photophosphorylation > chlororespiration > NADH dehydrogenase-like (NDH) complex > membrane subcomplex M > component NdhB
Salvia bowleyana, MapMan bin assignment (PLAZA 5.0)

Identifier: 1.1.8.1.1.2
Parent bin: Photosynthesis > photophosphorylation > chlororespiration > NADH dehydrogenase-like (NDH) complex > membrane subcomplex M

Genes assigned to this bin (3):
- SalBow1G3941
- SalBow1G4562
- SalBow1G6647
